EMBL GEMs Streptomyces caatingaensis CMAA 1322: Other Amino Acid Metabolism
Organism: Streptomyces caatingaensis CMAA 1322
5 reactions and 4 genes.
The model file names no subsystems; reactions are grouped by the subsystem or pathway that their identifiers have in BiGG, VMH, KEGG or MetaCyc, so a group may be only a fragment of its pathway.

- H2O + Acetamide → Acetate + Ammonium in the cytosol. Amidase (EC 3.5.1.4), encoded by WP_078871303.1.
- Choline + NAD+ → Betaine aldehyde + H+ + NADH in the cytosol. Choline dehydrogenase (EC 1.1.1.1), encoded by WP_049716591.1.
- D-Alanine + H2O + O2 → Hydrogen peroxide + Ammonium + Pyruvate in the cytosol. D amino acid oxidase (EC 1.4.3.3), encoded by WP_049717625.1 or WP_078870914.1.
- L-Alanine + Reduced glutathione → Cys-Gly + 5 L Glutamyl L alanine in the cytosol. G glutamyltransferase (EC 2.3.2.2), no gene assigned.
- H+ + Ammonium hydroxide ⇌ H2O + Ammonium in the cytosol. NH4OH dissociation, no gene assigned.

Genes: WP_078871303.1, WP_049716591.1, WP_049717625.1, WP_078870914.1